Protein biosynthesis > translation initiation > Pre-Initiation Complex (PIC) module > eIF3 mRNA-to-PIC binding complex > component eIF3b
Durio zibethinus, MapMan bin assignment (PLAZA 5.0)

Identifier: 17.4.1.3.2
Parent bin: Protein biosynthesis > translation initiation > Pre-Initiation Complex (PIC) module > eIF3 mRNA-to-PIC binding complex

Genes assigned to this bin (1):
- Duzib052G0664
